A KEGG organism pathway
Organism: Flavobacterium bizetiae (Prokaryotes > Bacteria > Bacteroidota > Flavobacterium)
Genes are placed on KEGG's reference pathway by orthology. The organism may not use every step.

Reaction sequence 1 (genes listed for only part of it)
1) Palmitoyl-CoA => trans-Hexadec-2-enoyl-CoA. Palmitoyl-CoA + FAD <=> trans-Hexadec-2-enoyl-CoA + FADH2 (R01279, EC 1.3.3.6). Catalysed by acyl-CoA oxidase: L0669_14370.
2) trans-Hexadec-2-enoyl-CoA <=> (S)-3-Hydroxyhexadecanoyl-CoA. Reaction R04738. No gene is listed for this step.
3) (S)-3-Hydroxyhexadecanoyl-CoA <=> 3-Oxopalmitoyl-CoA. (S)-3-Hydroxyhexadecanoyl-CoA + NAD+ <=> 3-Oxopalmitoyl-CoA + NADH + H+ (R04737, EC 1.1.1.35). Catalysed by 3-hydroxyacyl-CoA dehydrogenase: L0669_21635.
4) 3-Oxopalmitoyl-CoA <=> Tetradecanoyl-CoA + Acetyl-CoA. Tetradecanoyl-CoA + Acetyl-CoA <=> CoA + 3-Oxopalmitoyl-CoA (R03991, EC 2.3.1.16). Catalysed by acetyl-CoA acyltransferase: L0669_21645.
5) Tetradecanoyl-CoA => trans-Tetradec-2-enoyl-CoA. Tetradecanoyl-CoA + FAD <=> trans-Tetradec-2-enoyl-CoA + FADH2 (R03990, EC 1.3.3.6). Catalysed by acyl-CoA oxidase: L0669_14370.
6) trans-Tetradec-2-enoyl-CoA <=> (S)-3-Hydroxytetradecanoyl-CoA. Reaction R04740. No gene is listed for this step.
7) (S)-3-Hydroxytetradecanoyl-CoA <=> 3-Oxotetradecanoyl-CoA. (S)-3-Hydroxytetradecanoyl-CoA + NAD+ <=> 3-Oxotetradecanoyl-CoA + NADH (R04739, EC 1.1.1.35). Catalysed by 3-hydroxyacyl-CoA dehydrogenase: L0669_21635.
8) 3-Oxotetradecanoyl-CoA <=> Lauroyl-CoA + Acetyl-CoA. Lauroyl-CoA + Acetyl-CoA <=> CoA + 3-Oxotetradecanoyl-CoA (R03858, EC 2.3.1.16). Catalysed by acetyl-CoA acyltransferase: L0669_21645.
9) Lauroyl-CoA => 2-trans-Dodecenoyl-CoA. Lauroyl-CoA + FAD <=> 2-trans-Dodecenoyl-CoA + FADH2 (R03857, EC 1.3.3.6). Catalysed by acyl-CoA oxidase: L0669_14370.
10) 2-trans-Dodecenoyl-CoA <=> (S)-3-Hydroxydodecanoyl-CoA. Reaction R04170. No gene is listed for this step.
11) (S)-3-Hydroxydodecanoyl-CoA <=> 3-Oxododecanoyl-CoA. (S)-3-Hydroxydodecanoyl-CoA + NAD+ <=> 3-Oxododecanoyl-CoA + NADH + H+ (R04741, EC 1.1.1.35). Catalysed by 3-hydroxyacyl-CoA dehydrogenase: L0669_21635.
12) 3-Oxododecanoyl-CoA <=> Decanoyl-CoA + Acetyl-CoA. Decanoyl-CoA + Acetyl-CoA <=> CoA + 3-Oxododecanoyl-CoA (R04742, EC 2.3.1.16). Catalysed by acetyl-CoA acyltransferase: L0669_21645.
13) Decanoyl-CoA => trans-Dec-2-enoyl-CoA. Decanoyl-CoA + FAD <=> trans-Dec-2-enoyl-CoA + FADH2 (R04754, EC 1.3.3.6). Catalysed by acyl-CoA oxidase: L0669_14370.
14) trans-Dec-2-enoyl-CoA <=> (S)-Hydroxydecanoyl-CoA. Reaction R04744. No gene is listed for this step.
15) (S)-Hydroxydecanoyl-CoA <=> 3-Oxodecanoyl-CoA. (S)-Hydroxydecanoyl-CoA + NAD+ <=> 3-Oxodecanoyl-CoA + NADH + H+ (R04743, EC 1.1.1.35). Catalysed by 3-hydroxyacyl-CoA dehydrogenase: L0669_21635.
16) 3-Oxodecanoyl-CoA <=> Octanoyl-CoA + Acetyl-CoA. Octanoyl-CoA + Acetyl-CoA <=> CoA + 3-Oxodecanoyl-CoA (R03778, EC 2.3.1.16). Catalysed by acetyl-CoA acyltransferase: L0669_21645.
17) Octanoyl-CoA => trans-Oct-2-enoyl-CoA. Octanoyl-CoA + FAD <=> trans-Oct-2-enoyl-CoA + FADH2 (R03777, EC 1.3.3.6). Catalysed by acyl-CoA oxidase: L0669_14370.
18) trans-Oct-2-enoyl-CoA <=> (S)-3-Hydroxyoctanoyl-CoA. Reaction R04746. No gene is listed for this step.
19) (S)-3-Hydroxyoctanoyl-CoA <=> 3-Oxooctanoyl-CoA. (S)-3-Hydroxyoctanoyl-CoA + NAD+ <=> 3-Oxooctanoyl-CoA + NADH + H+ (R04745, EC 1.1.1.35). Catalysed by 3-hydroxyacyl-CoA dehydrogenase: L0669_21635.
20) 3-Oxooctanoyl-CoA <=> Hexanoyl-CoA + Acetyl-CoA. Hexanoyl-CoA + Acetyl-CoA <=> CoA + 3-Oxooctanoyl-CoA (R04747, EC 2.3.1.16). Catalysed by acetyl-CoA acyltransferase: L0669_21645.
21) Hexanoyl-CoA => trans-Hex-2-enoyl-CoA. Hexanoyl-CoA + FAD <=> trans-Hex-2-enoyl-CoA + FADH2 (R04751, EC 1.3.3.6). Catalysed by acyl-CoA oxidase: L0669_14370.
22) trans-Hex-2-enoyl-CoA <=> (S)-Hydroxyhexanoyl-CoA. Reaction R04749. No gene is listed for this step.
23) (S)-Hydroxyhexanoyl-CoA <=> 3-Oxohexanoyl-CoA. (S)-Hydroxyhexanoyl-CoA + NAD+ <=> 3-Oxohexanoyl-CoA + NADH + H+ (R04748, EC 1.1.1.35). Catalysed by 3-hydroxyacyl-CoA dehydrogenase: L0669_21635.
24) 3-Oxohexanoyl-CoA <=> Butanoyl-CoA + Acetyl-CoA. Acetyl-CoA + Butanoyl-CoA <=> CoA + 3-Oxohexanoyl-CoA (R01177, EC 2.3.1.16, 2.3.1.9). Catalysed by acetyl-CoA C-acetyltransferase: L0669_14830, L0669_20740; acetyl-CoA acyltransferase: L0669_21645.
25) Butanoyl-CoA => Crotonoyl-CoA. Butanoyl-CoA + FAD <=> FADH2 + Crotonoyl-CoA (R01175, EC 1.3.3.6). Catalysed by acyl-CoA oxidase: L0669_14370.
26) Crotonoyl-CoA <=> (S)-3-Hydroxybutanoyl-CoA. Reaction R03026. No gene is listed for this step.
27) (S)-3-Hydroxybutanoyl-CoA <=> Acetoacetyl-CoA. (S)-3-Hydroxybutanoyl-CoA + NAD+ <=> Acetoacetyl-CoA + NADH + H+ (R01975, EC 1.1.1.35). Catalysed by 3-hydroxyacyl-CoA dehydrogenase: L0669_21635.
28) Acetoacetyl-CoA <=> Acetyl-CoA. 2 Acetyl-CoA <=> CoA + Acetoacetyl-CoA (R00238, EC 2.3.1.16, 2.3.1.9). Catalysed by acetyl-CoA C-acetyltransferase: L0669_14830, L0669_20740; acetyl-CoA acyltransferase: L0669_21645.

Further reactions
  Hexadecanoic acid <=> Palmitoyl-CoA. ATP + Hexadecanoic acid + CoA <=> AMP + Palmitoyl-CoA + Diphosphate (R01280, EC 6.2.1.3). Catalysed by long-chain-fatty-acid---CoA ligase: L0669_21520.
  Glutaryl-CoA => Crotonoyl-CoA. Glutaryl-CoA + FAD <=> FADH2 + Crotonoyl-CoA + CO2 (R02487, EC 1.3.8.6). Catalysed by glutaryl-CoA dehydrogenase: L0669_06585.
  Primary alcohol <=> Aldehyde. Primary alcohol + NAD+ <=> Aldehyde + NADH + H+ (R00623, EC 1.1.1.1). Catalysed by acetaldehyde dehydrogenase / alcohol dehydrogenase: adhE (L0669_13225); alcohol dehydrogenase, propanol-preferring: adhP (L0669_16135).
  Aldehyde <=> Fatty acid. Aldehyde + NAD+ + H2O <=> Fatty acid + NADH + H+ (R00631, EC 1.2.1.3). Catalysed by aldehyde dehydrogenase (NAD+): L0669_08445, L0669_21380.

The pathway described above: Fatty acid degradation - Flavobacterium bizetiae
KEGG pathway fbi00071
Class: Metabolism > Lipid metabolism

Modules complete in this genome
  beta-Oxidation, acyl-CoA synthesis (M00086)
